Organism: Pseudacidovorax intermedius. Proteins placed by automatic annotation (unreviewed entries).

Sub-pathway: glutathione from L-cysteine and L-glutamate
Step 1 of 2: glutamate--cysteine ligase (EC 6.3.2.2). Genes: gshA (NS331_10250, A0A147GXB2), gshA (DFR41_10487, A0A370FGF2)
  L-cysteine + L-glutamate + ATP = gamma-L-glutamyl-L-cysteine + ADP + phosphate + H(+) [RHEA:13285]
Step 2 of 2: glutathione synthase (EC 6.3.2.3). Genes: gshB (NS331_23850, A0A147GLI3), gshB (DFR41_101497, A0A370FPF9)
  gamma-L-glutamyl-L-cysteine + glycine + ATP = glutathione + ADP + phosphate + H(+) [RHEA:13557]

Pathway: glutathione biosynthesis (sulfur metabolism) in Pseudacidovorax intermedius.
